Predicted complex BCAS3-C22orf15-PHAF1-WIPI2 and others
Organism: Homo sapiens
Complex Portal accession: CPX-14689

Components:
- ZBTB16 (Zinc finger and BTB domain-containing protein 16, UniProt Q05516)
- C22orf15 (Uncharacterized protein C22orf15, UniProt Q8WYQ4)
- PHAF1 (Phagosome assembly factor 1, UniProt Q9BSU1)
- BCAS3 (BCAS3 microtubule associated cell migration factor, UniProt Q9H6U6)
- WIPI2 (WD repeat domain phosphoinositide-interacting protein 2, UniProt Q9Y4P8)

hu.MAP: huMAP3_03990.1
Evidence: machine learning method evidence used in automatic assertion (ECO:0008004)